# Homologous recombination - Thermofilum adornatum 1505
KEGG pathway tcb03440
Organism: Thermofilum adornatum 1505 (Prokaryotes > Archaea > Thermoproteota > Thermofilum)
The steps and any description are KEGG's general ones. This genome's genes are matched to them by orthology.
Class: Genetic Information Processing > Replication and repair

[Genes]
- TCARB_0833: Single-stranded-DNA-specific exonuclease RecJ [K07462; EC 3.1.-.-]
- TCARB_1765: Single-stranded-DNA-specific exonuclease RecJ [K07462; EC 3.1.-.-]
- TCARB_0222: hypothetical protein [K07462; EC 3.1.-.-]
- TCARB_1841: ATP-dependent DNA helicase [K03655; EC 5.6.2.4]
